Gut microbiome atlas model msp_1013: Pentose phosphate pathway
Organism: unclassified Ruminococcaceae (metagenomic species pangenome msp_1013)
10 reactions.
The model file names no subsystems; reactions are grouped by the subsystem or pathway that their identifiers have in BiGG, VMH, KEGG or MetaCyc, so a group may be only a fragment of its pathway.

- ATP + D-Ribose => ADP + ribose-5-phosphate in the cytosol. ATP:D-ribose 5-phosphotransferase (EC 2.7.1.15), no gene assigned.
- ATP + ribose-5-phosphate => AMP + PRPP in the cytosol. ATP:D-ribose-5-phosphate pyrophosphotransferase (EC 2.7.6.1), no gene assigned.
- ribose-5-phosphate <=> D-Ribulose5-phosphate in the cytosol. D-Ribose-5-phosphate ketol-isomerase (EC 5.3.1.6), no gene assigned.
- D-Ribulose5-phosphate <=> D-Xylulose5-phosphate in the cytosol. D-Ribulose-5-phosphate 3-epimerase (EC 5.1.3.1), no gene assigned.
- Ribose 1-phosphate <=> ribose-5-phosphate in the cytosol. D-Ribose 1,5-phosphomutase (EC 5.4.2.2, 5.4.2.7), no gene assigned.
- H2O + Gluconolactone => H+ + GLCN in the cytosol. D-Glucono-1,5-lactone lactonohydrolase (EC 3.1.1.17), no gene assigned.
- ATP + 2-keto-3-deoxygluconate => ADP + 2-Keto-3-deoxy-6-phosphogluconate in the cytosol. ATP:2-dehydro-3-deoxy-D-gluconate 6-phosphotransferase (EC 2.7.1.45), no gene assigned.
- Glyceraldehyde3-phosphate + Sedoheptulose7-phosphate => ribose-5-phosphate + D-Xylulose5-phosphate in the cytosol. Sedoheptulose-7-phosphate:D-glyceraldehyde-3-phosphate (EC 2.2.1.1), no gene assigned.
- ADP + deoxyribose-5-phosphate <=> ATP + Thyminose in the cytosol. Deoxyribokinase (EC 2.7.1.15), no gene assigned.
- ATP + Glycerate => ADP + 2-Phospho-D-glycerate in the cytosol. glycerate kinase (EC 2.7.1.31), no gene assigned.